Spermidine biosynthesis in Zoogloea dura

Class: Amine and polyamine biosynthesis. Proteins placed by automatic annotation (unreviewed entries).

Sub-pathway: spermidine from putrescine
Step 1 of 1: spermidine synthase (EC 2.5.1.16). Genes: speE (HHL15_05425, A0A848G6A3), speE (HHL15_16070, A0A848G7L1)
  S-adenosyl 3-(methylsulfanyl)propylamine + putrescine = S-methyl-5'-thioadenosine + spermidine + H(+) [RHEA:12721]
